Organism: Circinella minor. Proteins placed by automatic annotation (unreviewed entries).

Member: tRNA carboxymethyluridine synthase (EC 2.3.1.311). Genes: INT45_003748 (A0A8H7SAS8)
  uridine(34) in tRNA + acetyl-CoA + S-adenosyl-L-methionine + H2O = 5-(carboxymethyl)uridine(34) in tRNA + 5'-deoxyadenosine + L-methionine + CoA + 2 H(+) [RHEA:61020]
Other members. Genes: INT45_004503 (A0A8H7RUQ9), UBA4 (INT45_000741, A0A8H7RXX9), INT45_000928 (A0A8H7S087), URM1 (INT45_008769, A0A8H7S2G3), INT45_004951 (A0A8H7S8I4), INT45_014274 (A0A8H7SDC0), INT45_010214 (A0A8H7SE56), NCS2 (INT45_002071, A0A8H7SGT3), NCS6 (INT45_002761, A0A8H7VGP5)

Pathway: 5-methoxycarbonylmethyl-2-thiouridine-tRNA biosynthesis (trna modification) in Circinella minor.
